A KEGG organism pathway
Organism: Branchiostoma belcheri (Belcher's lancelet) (Eukaryotes > Animals > other Chordates > Cephalochordates)
Genes are placed on KEGG's reference pathway by orthology. The organism may not use every step.

Reaction sequence 1
1) Pyruvate + Thiamin diphosphate => 2-(alpha-Hydroxyethyl)thiamine diphosphate. Pyruvate + Thiamin diphosphate <=> 2-(alpha-Hydroxyethyl)thiamine diphosphate + CO2 (R00014, EC 1.2.4.1). Catalysed by pyruvate dehydrogenase E1 component subunit alpha: 109488105; pyruvate dehydrogenase E1 component subunit beta: 109467098.
2) 2-(alpha-Hydroxyethyl)thiamine diphosphate + Enzyme N6-(lipoyl)lysine <=> [Dihydrolipoyllysine-residue acetyltransferase] S-acetyldihydrolipoyllysine + Thiamin diphosphate (R03270, EC 1.2.4.1). Catalysed by pyruvate dehydrogenase E1 component subunit alpha: 109488105; pyruvate dehydrogenase E1 component subunit beta: 109467098.
3) [Dihydrolipoyllysine-residue acetyltransferase] S-acetyldihydrolipoyllysine <=> Acetyl-CoA + Enzyme N6-(dihydrolipoyl)lysine. Acetyl-CoA + Enzyme N6-(dihydrolipoyl)lysine <=> CoA + [Dihydrolipoyllysine-residue acetyltransferase] S-acetyldihydrolipoyllysine (R02569, EC 2.3.1.12). Catalysed by pyruvate dehydrogenase E2 component (dihydrolipoyllysine-residue acetyltransferase): 109479502.
* Alternative to steps 1-3: Pyruvate => Acetyl-CoA. Pyruvate + CoA + NAD+ <=> Acetyl-CoA + CO2 + NADH + H+ (R00209, EC 1.2.1.104). Catalysed by pyruvate dehydrogenase E1 component subunit alpha: 109488105; pyruvate dehydrogenase E1 component subunit beta: 109467098; dihydrolipoyl dehydrogenase: 109486523; pyruvate dehydrogenase E2 component (dihydrolipoyllysine-residue acetyltransferase): 109479502.
4) Enzyme N6-(dihydrolipoyl)lysine <=> Enzyme N6-(lipoyl)lysine. Enzyme N6-(dihydrolipoyl)lysine + NAD+ <=> Enzyme N6-(lipoyl)lysine + NADH + H+ (R07618, EC 1.8.1.4). Catalysed by dihydrolipoyl dehydrogenase: 109486523.

Further reactions
* (S)-Malate <=> Pyruvate + CO2. (S)-Malate + NADP+ <=> Pyruvate + CO2 + NADPH + H+ (R00216, EC 1.1.1.40). Catalysed by malate dehydrogenase (oxaloacetate-decarboxylating)(NADP+): 109488114.
* Oxaloacetate <=> (S)-Malate. (S)-Malate + NAD+ <=> Oxaloacetate + NADH + H+ (R00342, EC 1.1.1.37). Catalysed by malate dehydrogenase: 109474855; malate dehydrogenase: 109464586.
* Phosphoenolpyruvate => Pyruvate. ATP + Pyruvate <=> ADP + Phosphoenolpyruvate (R00200, EC 2.7.1.40). Catalysed by pyruvate kinase: 109465033.
* Acetyl phosphate => Acetate. Acetyl phosphate + H2O <=> Acetate + Orthophosphate (R00317, EC 3.6.1.7). Catalysed by acylphosphatase: 109480851.
* Acetyl-CoA => Acetoacetyl-CoA. 2 Acetyl-CoA <=> CoA + Acetoacetyl-CoA (R00238, EC 2.3.1.9). Catalysed by acetyl-CoA C-acetyltransferase: 109469266, 109481137.
* Pyruvate => Oxaloacetate. ATP + Pyruvate + HCO3- <=> ADP + Orthophosphate + Oxaloacetate (R00344, EC 6.4.1.1). Catalysed by pyruvate carboxylase: 109483700.
* Acetyl-CoA => Malonyl-CoA. ATP + Acetyl-CoA + HCO3- <=> ADP + Orthophosphate + Malonyl-CoA (R00742, EC 6.4.1.2). Catalysed by acetyl-CoA carboxylase / biotin carboxylase 1: 109486903.
* (R)-Lactate => Pyruvate. (R)-Lactate + 2 Ferricytochrome c <=> Pyruvate + 2 Ferrocytochrome c + 2 H+ (R00197, EC 1.1.2.4). Catalysed by D-lactate dehydrogenase (cytochrome): 109473557.
* Phosphoenolpyruvate => Pyruvate. Nucleoside triphosphate + Pyruvate <=> NDP + Phosphoenolpyruvate (R02320, EC 2.7.1.40). Catalysed by pyruvate kinase: 109465033.
* Oxaloacetate <=> Phosphoenolpyruvate. GTP + Oxaloacetate <=> GDP + Phosphoenolpyruvate + CO2 (R00431, EC 4.1.1.32). Catalysed by phosphoenolpyruvate carboxykinase (GTP): 109482001.
* Oxaloacetate <=> Phosphoenolpyruvate. ITP + Oxaloacetate <=> IDP + Phosphoenolpyruvate + CO2 (R00726, EC 4.1.1.32). Catalysed by phosphoenolpyruvate carboxykinase (GTP): 109482001.
* (S)-Malate <=> Fumarate. (S)-Malate <=> Fumarate + H2O (R01082, EC 4.2.1.2). Catalysed by fumarate hydratase, class I: 109470367; fumarate hydratase, class II: 109471041.
* Ethanol <=> Acetaldehyde. Ethanol + NADP+ <=> Acetaldehyde + NADPH + H+ (R00746, EC 1.1.1.2). Catalysed by alcohol dehydrogenase (NADP+): 109467321, 109472729, 109480311, 109480360.
* Acetaldehyde <=> Acetate. Acetaldehyde + NAD+ + H2O <=> Acetate + NADH + H+ (R00710, EC 1.2.1.3). Catalysed by aldehyde dehydrogenase (NAD+): 109463444, 109467600, 109476506; aldehyde dehydrogenase family 9 member A1: 109466188; aldehyde dehydrogenase family 7 member A1: 109476845.
* Ethanol <=> Acetaldehyde. Ethanol + NAD+ <=> Acetaldehyde + NADH + H+ (R00754, EC 1.1.1.1). Catalysed by S-(hydroxymethyl)glutathione dehydrogenase / alcohol dehydrogenase: 109481433; alcohol dehydrogenase, propanol-preferring: 109468286.
* (R)-S-Lactoylglutathione => (R)-Lactate. (R)-S-Lactoylglutathione + H2O <=> Glutathione + (R)-Lactate (R01736, EC 3.1.2.6). Catalysed by hydroxyacylglutathione hydrolase: 109483451.
* (R)-Lactaldehyde <=> Methylglyoxal. (R)-Lactaldehyde + NAD+ <=> Methylglyoxal + NADH + H+ (R02527, EC 1.1.1.79). Catalysed by glyoxylate/hydroxypyruvate reductase: 109478149.
* (R)-S-Lactoylglutathione <=> Methylglyoxal. (R)-S-Lactoylglutathione <=> Glutathione + Methylglyoxal (R02530, EC 4.4.1.5). Catalysed by lactoylglutathione lyase: 109484947.

Name of this pathway: Pyruvate metabolism - Branchiostoma belcheri (Belcher's lancelet)
KEGG pathway bbel00620
Class: Metabolism > Carbohydrate metabolism

Modules complete in this genome
* Pyruvate oxidation, pyruvate => acetyl-CoA (M00307)
